# Sulfur metabolism - Plesiomonas shigelloides
KEGG pathway pshi00920
Organism: Plesiomonas shigelloides (Prokaryotes > Bacteria > Enterobacteria > Plesiomonas)
Genes are placed on KEGG's reference pathway by orthology. The organism may not use every step.
Only part of this genome's gene assignments is listed here.
Class: Metabolism > Energy metabolism

Assimilatory sulfate reduction, sulfate => H2S (module M00176, complete in this genome)
1) Sulfate <=> Adenylyl sulfate. ATP + Sulfate <=> Diphosphate + Adenylyl sulfate (R00529, EC 2.7.7.4). Catalysed by sulfate adenylyltransferase subunit 1: cysN (SAMEA2665130_2705); sulfate adenylyltransferase subunit 2: cysD (SAMEA2665130_2706).
2) Adenylyl sulfate => 3'-Phosphoadenylyl sulfate. ATP + Adenylyl sulfate <=> ADP + 3'-Phosphoadenylyl sulfate (R00509, EC 2.7.1.25). Catalysed by adenylylsulfate kinase: cysC (SAMEA2665130_2704).
3) 3'-Phosphoadenylyl sulfate => Sulfite. Thioredoxin + 3'-Phosphoadenylyl sulfate <=> Thioredoxin disulfide + Sulfite + Adenosine 3',5'-bisphosphate (R02021, EC 1.8.4.8). Catalysed by phosphoadenosine phosphosulfate reductase: cysH (SAMEA2665130_2712).
4) Sulfite <=> Hydrogen sulfide. Hydrogen sulfide + 3 NADP+ + 3 H2O <=> Sulfite + 3 NADPH + 3 H+ (R00858, EC 1.8.1.2). Catalysed by sulfite reductase (NADPH) flavoprotein alpha-component: cysJ (SAMEA2665130_2714); sulfite reductase (NADPH) hemoprotein beta-component: cysI (SAMEA2665130_2713).

Cysteine biosynthesis, serine => cysteine (module M00021, complete in this genome)
1) L-Serine => O-Acetyl-L-serine. L-Serine + Acetyl-CoA <=> O-Acetyl-L-serine + CoA (R00586, EC 2.3.1.30). Catalysed by serine O-acetyltransferase: cysE (SAMEA2665130_2872).
2) O-Acetyl-L-serine + Hydrogen sulfide => L-Cysteine. O-Acetyl-L-serine + Hydrogen sulfide <=> L-Cysteine + Acetate (R00897, EC 2.5.1.47). Catalysed by cysteine synthase: cysK (SAMEA2665130_0710), cysM (SAMEA2665130_2026).

Further reactions
3'-Phosphoadenylyl sulfate => Adenylyl sulfate. 3'-Phosphoadenylyl sulfate + H2O <=> Adenylyl sulfate + Orthophosphate (R00508, EC 3.1.3.7). Catalysed by 3'(2'), 5'-bisphosphate nucleotidase: cysQ_1 (SAMEA2665130_0213), cysQ_2 (SAMEA2665130_2703).
O-Succinyl-L-homoserine + Hydrogen sulfide => Succinate + L-Homocysteine. O-Succinyl-L-homoserine + Hydrogen sulfide <=> L-Homocysteine + Succinate (R01288, EC 2.5.1.48). Catalysed by cystathionine gamma-synthase: metB (SAMEA2665130_2844).
Thiosulfate => Sulfite. Thiosulfate + Cyanide ion <=> Sulfite + Thiocyanate (R01931, EC 2.8.1.1). Catalysed by thiosulfate sulfurtransferase: glpE (SAMEA2665130_0177).
L-Homoserine => O-Succinyl-L-homoserine. Succinyl-CoA + L-Homoserine <=> CoA + O-Succinyl-L-homoserine (R01777, EC 2.3.1.46). Catalysed by homoserine O-succinyltransferase/O-acetyltransferase: metA (SAMEA2665130_2995).

Other genes on the map
cysA (SAMEA2665130_2063): Sulfate/thiosulfate import ATP-binding protein CysA [K02045; EC 7.3.2.3]
cysW_3 (SAMEA2665130_2065): sulfate/thiosulfate transport system permease protein [K02046]
cysW_2 (SAMEA2665130_2064): sulfate/thiosulfate transport system permease protein [K02047]
sbp (SAMEA2665130_2066): sulfate/thiosulfate transport system substrate-binding protein [K23163]

Modules complete in this genome
Cysteine biosynthesis, serine => cysteine (M00021)
Assimilatory sulfate reduction, sulfate => H2S (M00176)
